Dioxin degradation - Sulfitobacter alexandrii
KEGG pathway suam00621
Organism: Sulfitobacter alexandrii (Prokaryotes > Bacteria > Alphaproteobacteria > Sulfitobacter)
Genes are placed on KEGG's reference pathway by orthology. The organism may not use every step.
Class: Metabolism > Xenobiotics biodegradation and metabolism

Dioxins and dioxin-like compounds, including PCDDs, PCDFs and PCBs, are persistent organic pollutants (POPs) that are resistant to environmental degradation. However, POPs can be degraded by certain microorganisms with acquisition of a novel set of enzymes, such as biphenyl degradation by Paraburkholderia xenovorans LB400 involving four novel enzymes encoded in operon-like structures. DDT, another POP, and carbazol are also known to be degraded in similar pathways.

Reactions:
2-Hydroxy-2,4-pentadienoate => 4-Hydroxy-2-oxopentanoate. 2-Hydroxy-2,4-pentadienoate + H2O <=> 4-Hydroxy-2-oxopentanoate (R02601, EC 4.2.1.80). Catalysed by 2-keto-4-pentenoate hydratase: BOO69_22170.
4-Hydroxy-2-oxopentanoate => Pyruvate + Acetaldehyde. Acetaldehyde + Pyruvate <=> 4-Hydroxy-2-oxopentanoate (R00750, EC 4.1.3.39). Catalysed by 4-hydroxy 2-oxovalerate aldolase: BOO69_08395, BOO69_22160.
Acetaldehyde => Acetyl-CoA. Acetaldehyde + CoA + NAD+ <=> Acetyl-CoA + NADH + H+ (R00228, EC 1.2.1.10). Catalysed by acetaldehyde dehydrogenase: BOO69_22165.
2-Hydroxymuconate <=> gamma-Oxalocrotonate (R03966, EC 5.3.2.6). Catalysed by 4-oxalocrotonate tautomerase: BOO69_22215.
gamma-Oxalocrotonate => 2-Hydroxy-2,4-pentadienoate. gamma-Oxalocrotonate <=> 2-Hydroxy-2,4-pentadienoate + CO2 (R02602, EC 4.1.1.77). Catalysed by 2-oxo-3-hexenedioate decarboxylase: BOO69_22210.
